# Cell wall organisation > cell wall hydroxycinnamic acids > hydroxycinnamaldehyde dehydrogenase

Organism: Tripterygium wilfordii
Source: MapMan bin assignment (PLAZA 5.0)

Genes assigned to this bin (3):
- TWI34G1221
- TWI34G1826
- TWI63G1318

Identifier: 21.5.1
Parent bin: Cell wall organisation > cell wall hydroxycinnamic acids
